Guanine degradation in Gordonia alkanivorans CGMCC 6845

Class: Purine metabolism. Proteins placed by automatic annotation (unreviewed entries).

Other members. Genes: V525_12410 (W9DDR9)
